Organism: Homo sapiens

Components:
- STK38 (Serine/threonine-protein kinase 38, UniProt Q15208)
- MOB2 (MOB kinase activator 2, UniProt Q70IA6)
- MOB1B (MOB kinase activator 1B, UniProt Q7L9L4)
- MOB1A (MOB kinase activator 1A, UniProt Q9H8S9)
- STK38L (Serine/threonine-protein kinase 38-like, UniProt Q9Y2H1)

hu.MAP: huMAP3_02959.1
Evidence: machine learning method evidence used in automatic assertion (ECO:0008004)

Complex: Predicted complex MOB1A-MOB1B-MOB2-STK38 and others
Complex Portal accession: CPX-20145